A KEGG organism pathway
Organism: Selenomonas dianae (Prokaryotes > Bacteria > other Bacillota > Selenomonas)
Genes are placed on KEGG's reference pathway by orthology. The organism may not use every step.

## Reaction sequence 1
Step 1: Pyruvate => (S)-2-Acetolactate. (S)-2-Acetolactate + CO2 <=> 2 Pyruvate (R00226, EC 2.2.1.6). Catalysed by acetolactate synthase I/II/III large subunit: ilvB (QU667_02205), ilvB (QU667_08385), QU667_10075; acetolactate synthase I/III small subunit: ilvN (QU667_08380), ilvN (QU667_09410).
Step 2: (S)-2-Acetolactate <=> 3-Hydroxy-3-methyl-2-oxobutanoic acid (R05071, EC 1.1.1.86). Catalysed by ketol-acid reductoisomerase: ilvC (QU667_09405).
Step 3: 3-Hydroxy-3-methyl-2-oxobutanoic acid <=> (R)-2,3-Dihydroxy-3-methylbutanoate. (R)-2,3-Dihydroxy-3-methylbutanoate + NADP+ <=> 3-Hydroxy-3-methyl-2-oxobutanoic acid + NADPH + H+ (R04440, EC 1.1.1.86). Catalysed by ketol-acid reductoisomerase: ilvC.
- Alternative to steps 2-3: (S)-2-Acetolactate => (R)-2,3-Dihydroxy-3-methylbutanoate. (R)-2,3-Dihydroxy-3-methylbutanoate + NADP+ <=> (S)-2-Acetolactate + NADPH + H+ (R04439, EC 1.1.1.86). Catalysed by ketol-acid reductoisomerase: ilvC.
Step 4: (R)-2,3-Dihydroxy-3-methylbutanoate => 3-Methyl-2-oxobutanoic acid. (R)-2,3-Dihydroxy-3-methylbutanoate <=> 3-Methyl-2-oxobutanoic acid + H2O (R04441, EC 4.2.1.9). Catalysed by dihydroxy-acid dehydratase: ilvD (QU667_05630).
Step 5: 3-Methyl-2-oxobutanoic acid => L-Valine. L-Valine + 2-Oxoglutarate <=> 3-Methyl-2-oxobutanoic acid + L-Glutamate (R01214, EC 2.6.1.42). Catalysed by branched-chain amino acid aminotransferase: QU667_08715.
Step 6: New starting compound: 2-Oxobutanoate => (S)-2-Aceto-2-hydroxybutanoate. Pyruvate + 2-Oxobutanoate <=> (S)-2-Aceto-2-hydroxybutanoate + CO2 (R08648, EC 2.2.1.6). Catalysed by acetolactate synthase I/II/III large subunit: ilvB, QU667_10075; acetolactate synthase I/III small subunit: ilvN.
Step 7: (S)-2-Aceto-2-hydroxybutanoate <=> (R)-3-Hydroxy-3-methyl-2-oxopentanoate (R05069, EC 1.1.1.86). Catalysed by ketol-acid reductoisomerase: ilvC.
Step 8: (R)-3-Hydroxy-3-methyl-2-oxopentanoate <=> (R)-2,3-Dihydroxy-3-methylpentanoate. (R)-2,3-Dihydroxy-3-methylpentanoate + NADP+ <=> (R)-3-Hydroxy-3-methyl-2-oxopentanoate + NADPH + H+ (R05068, EC 1.1.1.86). Catalysed by ketol-acid reductoisomerase: ilvC.
Step 9: (R)-2,3-Dihydroxy-3-methylpentanoate => (S)-3-Methyl-2-oxopentanoic acid. (R)-2,3-Dihydroxy-3-methylpentanoate <=> (S)-3-Methyl-2-oxopentanoic acid + H2O (R05070, EC 4.2.1.9). Catalysed by dihydroxy-acid dehydratase: ilvD.
Step 10: (S)-3-Methyl-2-oxopentanoic acid => L-Isoleucine. L-Isoleucine + 2-Oxoglutarate <=> (S)-3-Methyl-2-oxopentanoic acid + L-Glutamate (R02199, EC 2.6.1.42). Catalysed by branched-chain amino acid aminotransferase: QU667_08715.

## Reaction sequence 2
Step 1: 3-Methyl-2-oxobutanoic acid + Acetyl-CoA => alpha-Isopropylmalate. alpha-Isopropylmalate + CoA <=> Acetyl-CoA + 3-Methyl-2-oxobutanoic acid + H2O (R01213, EC 2.3.3.13). Catalysed by 2-isopropylmalate synthase: QU667_03395.
Step 2: alpha-Isopropylmalate <=> (2R,3S)-3-Isopropylmalate. alpha-Isopropylmalate <=> 2-Isopropylmaleate + H2O (R03968, EC 4.2.1.33). Catalysed by 3-isopropylmalate/(R)-2-methylmalate dehydratase large subunit: leuC (QU667_09400); 3-isopropylmalate/(R)-2-methylmalate dehydratase small subunit: QU667_09395. Then: (2R,3S)-3-Isopropylmalate <=> 2-Isopropylmaleate + H2O (R04001, EC 4.2.1.33). Catalysed by 3-isopropylmalate/(R)-2-methylmalate dehydratase large subunit: leuC; 3-isopropylmalate/(R)-2-methylmalate dehydratase small subunit: QU667_09395.
Step 3: (2R,3S)-3-Isopropylmalate => 4-Methyl-2-oxopentanoate. (2R,3S)-3-Isopropylmalate + NAD+ <=> (2S)-2-Isopropyl-3-oxosuccinate + NADH + H+ (R04426, EC 1.1.1.85). Catalysed by 3-isopropylmalate dehydrogenase: leuB (QU667_09390). Then: 4-Methyl-2-oxopentanoate + CO2 <=> (2S)-2-Isopropyl-3-oxosuccinate (R01652). Non-enzymatic.

## Reaction sequence 3 (genes listed for only part of it)
Step 1: Pyruvate => (R)-2-Methylmalate. Reaction R07399. No gene is listed for this step.
Step 2: (R)-2-Methylmalate => 2-Methylmaleate. (R)-2-Methylmalate <=> 2-Methylmaleate + H2O (R03896, EC 4.2.1.35). Catalysed by 3-isopropylmalate/(R)-2-methylmalate dehydratase large subunit: leuC; 3-isopropylmalate/(R)-2-methylmalate dehydratase small subunit: QU667_09395.
Step 3: 2-Methylmaleate => D-erythro-3-Methylmalate. 2-Methylmaleate + H2O <=> D-erythro-3-Methylmalate (R03898, EC 4.2.1.35). Catalysed by 3-isopropylmalate/(R)-2-methylmalate dehydratase large subunit: leuC; 3-isopropylmalate/(R)-2-methylmalate dehydratase small subunit: QU667_09395.
Step 4: D-erythro-3-Methylmalate => 2-Oxobutanoate. 2-Oxobutanoate + CO2 + NADH + H+ <=> D-erythro-3-Methylmalate + NAD+ (R00994, EC 1.1.1.85). Catalysed by 3-isopropylmalate dehydrogenase: leuB.

## Further reactions
- L-Threonine => 2-Oxobutanoate. L-Threonine <=> 2-Oxobutanoate + Ammonia (R00996, EC 4.3.1.19). Catalysed by threonine dehydratase: ilvA (QU667_04455).
- L-Leucine <=> 4-Methyl-2-oxopentanoate. L-Leucine + 2-Oxoglutarate <=> 4-Methyl-2-oxopentanoate + L-Glutamate (R01090, EC 2.6.1.42). Catalysed by branched-chain amino acid aminotransferase: QU667_08715.

The pathway described above: Valine, leucine and isoleucine biosynthesis - Selenomonas dianae
KEGG pathway sdia00290
Class: Metabolism > Amino acid metabolism

## Modules complete in this genome
- Valine/isoleucine biosynthesis, pyruvate => valine / 2-oxobutanoate => isoleucine (M00019)
- Isoleucine biosynthesis, threonine => 2-oxobutanoate => isoleucine (M00570)
- Leucine biosynthesis, 2-oxoisovalerate => 2-oxoisocaproate (M00432)
